A KEGG organism pathway
Organism: Vibrio nigripulchritudo (Prokaryotes > Bacteria > other Gammaproteobacteria > Vibrio)
Genes are placed on KEGG's reference pathway by orthology. The organism may not use every step.

Reactions:
- 3-Oxo-OPC8-CoA => OPC6-CoA. OPC6-CoA + Acetyl-CoA <=> CoA + 3-Oxo-OPC8-CoA (R07891, EC 2.3.1.16). Catalysed by acetyl-CoA acyltransferase: fadA (VIBNI_A0031), fadI (VIBNI_A0765).
- 3-Oxo-OPC6-CoA => OPC4-CoA. OPC4-CoA + Acetyl-CoA <=> CoA + 3-Oxo-OPC6-CoA (R07895, EC 2.3.1.16). Catalysed by acetyl-CoA acyltransferase: fadA, fadI.
- 3-Oxo-OPC4-CoA => (+)-7-Isojasmonic acid CoA. (+)-7-Isojasmonic acid CoA + Acetyl-CoA <=> CoA + 3-Oxo-OPC4-CoA (R07899, EC 2.3.1.16). Catalysed by acetyl-CoA acyltransferase: fadA, fadI.

This pathway is alpha-Linolenic acid metabolism - Vibrio nigripulchritudo.
KEGG pathway vni00592
Class: Metabolism > Lipid metabolism
